Organism: Zea mays
Source: MapMan bin assignment (PLAZA 5.0)

Genes assigned to this bin (1):
- LOC103653563 (DNA repair protein RAD50)

MapMan bin: DNA damage response > homologous recombination repair (HR) > DNA resection MRE11-RAD50-NBS1 (MRN) complex > component RAD50
Identifier: 14.3.3.2
Parent bin: DNA damage response > homologous recombination repair (HR) > DNA resection MRE11-RAD50-NBS1 (MRN) complex
